Reactions with no subsystem in unclassified Blautia (metagenomic species pangenome msp_0756) (part 1 of 2)
Subsystem of Gut microbiome atlas model msp_0756, a genome-scale metabolic model of unclassified Blautia (metagenomic species pangenome msp_0756). It holds 412 reactions.

1. Triphosphate phosphohydrolase, EC 3.6.1.25, 3.6.1.1
   Phosphate + PPi => H2O + Triphosphate  (cytosol)

2. ATP:polyphosphate phosphotransferase, EC 2.7.4.1
   ADP + H+ + Triphosphate => ATP + PPi  (cytosol)

3. adenylate kinase (Inorganic triphosphate), EC 2.7.4.3
   AMP + H+ + Triphosphate <=> ADP + PPi  (cytosol)

4. (S)-Lactate adenylohydrolase, EC 3.6.1.29
   H2O + P1,P2-Bis(5'-adenosyl) triphosphate <=> ADP + AMP  (cytosol)

5. Adenosine 3',5'-bisphosphate 3'(2')-phosphohydrolase, EC 3.1.3.7
   H2O + Adenosine 3-5-bisphosphate => Phosphate + AMP + H+  (cytosol)

6. ATP:D-fructose 6-phosphotransferase, EC 2.7.1.1, 2.7.1.4
   ATP + D-Fructose => ADP + D-fructose-6-phosphate  (cytosol)

7. Pyrophosphate:D-fructose-6-phosphate 1-phosphotransferase, EC 2.7.1.90
   PPi + D-fructose-6-phosphate => Phosphate + H+ + D-fructose-1,6-bisphosphate  (cytosol)

8. CTP:D-fructose-6-phosphate 1-phosphotransferase, EC 2.7.1.11
   CTP + D-fructose-6-phosphate => CDP + D-fructose-1,6-bisphosphate  (cytosol)

9. CTP:pyruvate O2-phosphotransferase, EC 2.7.1.40
   Phosphoenolpyruvate + CDP => Pyruvate + CTP  (cytosol)

10. 2-Acetolactate pyruvate-lyase (carboxylating), EC 2.2.1.6
   TPP + ALCTT <=> Pyruvate + 2-Hydroxyethyl-ThPP  (cytosol)

11. Phosphoenolpyruvate:protein-L-histidine N-pros-phosphotransferase, EC 2.7.3.9
   Pyruvate + H+ + Protein N-pros-phosphohistidine => Phosphoenolpyruvate + Protein histidine  (cytosol)

12. UTP:pyruvate O2-phosphotransferase, EC 2.7.1.40
   UDP + Phosphoenolpyruvate => Pyruvate + UTP  (cytosol)

13. rxn90004, EC 2.7.1.40
   Pyruvate + dCTP <=> Phosphoenolpyruvate + dCDP  (cytosol)

14. ITP:pyruvate O2-phosphotransferase, EC 2.7.1.40
   Phosphoenolpyruvate + IDP => Pyruvate + ITP  (cytosol)

15. rxn90005, EC 2.7.1.40
   Pyruvate + TTP <=> Phosphoenolpyruvate + dTDP  (cytosol)

16. ITP:D-fructose-6-phosphate 1-phosphotransferase, EC 2.7.1.11
   ITP + D-fructose-6-phosphate => IDP + D-fructose-1,6-bisphosphate  (cytosol)

17. adentylate kinase (ITP), EC 2.7.4.3
   AMP + ITP <=> ADP + IDP  (cytosol)

18. ITP:Sedoheptulose 7-phosphate 1-phosphotransferase, EC 2.7.1.11
   ITP + Sedoheptulose7-phosphate => IDP + Sedoheptulose 1,7-bisphosphate  (cytosol)

19. UTP:D-fructose-6-phosphate 1-phosphotransferase, EC 2.7.1.11
   UTP + D-fructose-6-phosphate => UDP + D-fructose-1,6-bisphosphate  (cytosol)

20. UTP:Sedoheptulose 7-phosphate 1-phosphotransferase, EC 2.7.1.11
   UTP + Sedoheptulose7-phosphate => UDP + Sedoheptulose 1,7-bisphosphate  (cytosol)

21. UDP-N-acetylglucosamine diphosphorylase, EC 2.7.7.23
   UTP + N-Acetyl-D-glucosamine1-phosphate <=> PPi + UDP-N-acetyl-D-galactosamine  (cytosol)

22. UDP-N-acetyl-D-galactosamine pyrophosphohydrolase (periplasm), EC 3.6.1.45
   H2O + UDP-N-acetyl-D-galactosamine => UMP + N-Acetyl-D-galactosamine 1-phosphate  (cytosol)

23. UDPMurAc(oyl-L-Ala-D-gamma-Glu-L-Lys-D-Ala-D-Ala):undecaprenyl-, EC 2.7.8.13
   Undecaprenylphosphate + UDP-N-acetylmuramoyl-L-alanyl-D-glutamyl-L-lysyl-D-alanyl-D-alanine <=> UMP + N-acetylmuramoyl-L-alanyl-D-glutamyl-L-lysyl-D-alanyl-D-alanine-diphosphoundecaprenol  (cytosol)

24. UDP-N-acetylglucosamine-N-acetylmuramyl-(pentapeptide)pyrophosphoryl-undecaprenol N-acetylglucosamine transferase, EC 2.4.1.227
   UDP-N-acetylglucosamine + N-acetylmuramoyl-L-alanyl-D-glutamyl-L-lysyl-D-alanyl-D-alanine-diphosphoundecaprenol <=> UDP + Undecaprenyl-diphospho-N-acetylmuramoyl-(N-acetylglucosamine)-L-alanyl-D-glutamyl-L-lysyl-D-alanyl-D-alanine  (cytosol)

25. Undecaprenyl-diphospho-N-acetylmuramoyl-(N-acetylglucosamine)-, EC 6.3.1.2
   ATP + NH3 + Undecaprenyl-diphospho-N-acetylmuramoyl-(N-acetylglucosamine)-L-alanyl-D-glutamyl-L-lysyl-D-alanyl-D-alanine => ADP + Phosphate + H+ + Undecaprenyl-diphospho-N-acetylmuramoyl-(N-acetylglucosamine)-L-alanyl-D-glutaminyl-L-lysyl-D-alanyl-D-alanine  (cytosol)

26. Biomass_Bacteria
   54.613 H2O + 59.98 ATP + 0.001787 NAD + 4.5e-05 NADH + 0.000335 NADPH + 0.000112 NADP + 0.000168 CoA + 0.01128 NH3 + 0.000223 FAD + 0.000223 Pyridoxal phosphate + 0.000223 S-Adenosyl-L-methionine + 0.000279 Acetyl-CoA + 0.2557 L-Glutamate + 0.000223 Heme + 0.003008 Mn2+ + 0.5953 Glycine + 0.003008 Zn2+ + 0.4991 L-Alanine + 0.2091 GTP + 0.3334 L-Lysine + 0.2342 L-Aspartate + 0.000223 GSH + 0.00376 Sulfate + 0.2874 L-Arginine + 0.1298 CTP + 0.2557 L-Glutamine + 0.2097 L-Serine + 0.000223 TPP + 0.003008 Cu2+ + 0.1493 L-Methionine + 0.1401 UTP + 0.004512 Ca2+ + 0.05523 L-Tryptophan + 0.18 L-Phenylalanine + 0.134 L-Tyrosine + 3.1e-05 Malonyl-CoA + 9.8e-05 Succinyl-CoA + 0.08899 L-Cysteine + 0.000223 Tetrahydrofolate + 0.004512 Cl- + 0.4378 L-Leucine + 0.02481 dATP + 0.03327 Putrescine + 0.0921 L-Histidine + 0.000223 5-10-Methylenetetrahydrofolate + 0.2148 L-Proline + 0.2342 L-Asparagine + 0.003008 Co2+ + 0.4119 L-Valine + 0.2465 L-Threonine + 0.000223 10-Formyltetrahydrofolate + 0.000223 Chorismate + 0.000223 Riboflavin + 0.02561 dGTP + 0.007519 Mg + 0.006744 Spermidine + 0.2823 L-Isoleucine + 0.000223 5-Methyltetrahydrofolate + 0.02561 dCTP + 0.02481 TTP + 0.000223 Siroheme + 5.5e-05 Bactoprenyl diphosphate + 0.006767 Fe2+ + 0.006767 fe3 + 0.001345 two linked disacharide tripeptide murein units (uncrosslinked, middle of chain) + 0.000605 two disacharide linked murein units, tripeptide crosslinked tetrapeptide (A2pm->D-ala) (middle of chain) + 0.005381 two linked disacharide tetrapeptide murein units (uncrosslinked, middle of chain) + 0.005448 two disacharide linked murein units, tetrapeptide corsslinked tetrapeptide (A2pm->D-ala) (middle of chain) + 0.000673 three disacharide linked murein units (tetrapeptide crosslinked tetrapeptide (A2pm->D-ala) & tetrapeptide corsslinked tetrapeptide (A2pm->D-ala)) (middle of chain) => 59.81 ADP + 58.8062 Phosphate + 0.7498 PPi + 59.81 H+ + Biomass  (cytosol)

27. (S)-2-Aceto-2-hydroxybutanoate pyruvate-lyase (carboxylating), EC 2.2.1.6
   2-Oxobutyrate + 2-Hydroxyethyl-ThPP => TPP + 2-Aceto-2-hydroxybutanoate  (cytosol)

28. D-xylulose-5-phosphate:thiamin diphosphate, EC 2.2.1.1, 2.2.1.3
   TPP + D-Xylulose5-phosphate <=> Glyceraldehyde3-phosphate + 2-(1,2-Dihydroxyethyl)-TPP  (cytosol)

29. D-Sedoheptulose-7-phosphate:thiamin diphosphate, EC 2.2.1.1
   TPP + Sedoheptulose7-phosphate <=> ribose-5-phosphate + 2-(1,2-Dihydroxyethyl)-TPP  (cytosol)

30. CTP:Sedoheptulose 7-phosphate 1-phosphotransferase, EC 2.7.1.11
   CTP + Sedoheptulose7-phosphate => CDP + Sedoheptulose 1,7-bisphosphate  (cytosol)

31. CDP-diacylglycerol synthetase (n-C12:0), EC 2.7.7.41
   CTP + 1,2-didodecanoyl-sn-glycerol 3-phosphate <=> PPi + CDP-1,2-didodecanoylglycerol  (cytosol)

32. Phosphatidylglycerol synthase (n-C12:0), EC 2.7.8.5
   Glycerol-3-phosphate + CDP-1,2-didodecanoylglycerol <=> CMP + Phosphatidylglycerophosphate didodecanoyl  (cytosol)

33. Phosphatidylserine syntase (n-C12:0), EC 2.7.8.8
   L-Serine + CDP-1,2-didodecanoylglycerol => CMP + H+ + phosphatidylserine didodecanoyl  (cytosol)

34. Phosphatidylserine decarboxylase (n-C12:0), EC 4.1.1.65
   2 H+ + phosphatidylserine didodecanoyl <=> CO2 + phosphatidylethanolamine didodecanoyl  (cytosol)

35. CDP-diacylglycerol synthetase (n-C14:0), EC 2.7.7.41
   CTP + 1,2-ditetradecanoyl-sn-glycerol 3-phosphate <=> PPi + CDP-1,2-ditetradecanoylglycerol  (cytosol)

36. Phosphatidylglycerol synthase (n-C14:0), EC 2.7.8.5
   Glycerol-3-phosphate + CDP-1,2-ditetradecanoylglycerol <=> CMP + Phosphatidylglycerophosphate ditetradecanoyl  (cytosol)

37. Phosphatidylserine syntase (n-C14:0), EC 2.7.8.8
   L-Serine + CDP-1,2-ditetradecanoylglycerol => CMP + H+ + phosphatidylserine ditetradecanoyl  (cytosol)

38. Phosphatidylserine decarboxylase (n-C14:0), EC 4.1.1.65
   2 H+ + phosphatidylserine ditetradecanoyl <=> CO2 + phosphatidylethanolamine ditetradecanoyl  (cytosol)

39. CDP-diacylglycerol synthetase (n-C14:1), EC 2.7.7.41
   CTP + 1,2-ditetradec-7-enoyl-sn-glycerol 3-phosphate <=> PPi + CDP-1,2-ditetradec-7-enoylglycerol  (cytosol)

40. Phosphatidylglycerol synthase (n-C14:1), EC 2.7.8.5
   Glycerol-3-phosphate + CDP-1,2-ditetradec-7-enoylglycerol <=> CMP + Phosphatidylglycerophosphate ditetradec-7-enoyl  (cytosol)

41. Phosphatidylserine syntase (n-C14:1), EC 2.7.8.8
   L-Serine + CDP-1,2-ditetradec-7-enoylglycerol => CMP + H+ + phosphatidylserine ditetradec-7-enoyl  (cytosol)

42. Phosphatidylserine decarboxylase (n-C14:1), EC 4.1.1.65
   2 H+ + phosphatidylserine ditetradec-7-enoyl <=> CO2 + phosphatidylethanolamine ditetradec-7-enoyl  (cytosol)

43. CDP-diacylglycerol synthetase (n-C16:0), EC 2.7.7.41
   CTP + 1,2-dihexadecanoyl-sn-glycerol 3-phosphate <=> PPi + CDP-1,2-dihexadecanoylglycerol  (cytosol)

44. Phosphatidylglycerol synthase (n-C16:0), EC 2.7.8.5
   Glycerol-3-phosphate + CDP-1,2-dihexadecanoylglycerol => CMP + Phosphatidylglycerophosphate dihexadecanoyl  (cytosol)

45. Phosphatidylserine syntase (n-C16:0), EC 2.7.8.8
   L-Serine + CDP-1,2-dihexadecanoylglycerol => CMP + H+ + phosphatidylserine dihexadecanoyl  (cytosol)

46. Phosphatidylserine decarboxylase (n-C16:0), EC 4.1.1.65
   2 H+ + phosphatidylserine dihexadecanoyl <=> CO2 + phosphatidylethanolamine dihexadecanoyl  (cytosol)

47. CDP-diacylglycerol synthetase (n-C16:1), EC 2.7.7.41
   CTP + 1,2-dihexadec-9-enoyl-sn-glycerol 3-phosphate <=> PPi + CDP-1,2-dihexadec-9-enoylglycerol  (cytosol)

48. Phosphatidylglycerol synthase (n-C16:1), EC 2.7.8.5
   Glycerol-3-phosphate + CDP-1,2-dihexadec-9-enoylglycerol <=> CMP + Phosphatidylglycerophosphate dihexadec-9-enoyl  (cytosol)

49. Phosphatidylserine syntase (n-C16:1), EC 2.7.8.8
   L-Serine + CDP-1,2-dihexadec-9-enoylglycerol => CMP + H+ + phosphatidylserine dihexadec-9-enoyl  (cytosol)

50. Phosphatidylserine decarboxylase (n-C16:1), EC 4.1.1.65
   2 H+ + phosphatidylserine dihexadec-9-enoyl <=> CO2 + phosphatidylethanolamine dihexadec-9enoyl  (cytosol)

51. cyclopropane fatty acid synthase (Phosphatidylethanolamine, n-C16:0), EC 2.1.1.79
   2 S-Adenosyl-L-methionine + phosphatidylethanolamine dihexadec-9enoyl => 2 S-Adenosyl-homocysteine + 3 H+ + cyclopropane phosphatidylethanolamine dihexadec-9,10-cyclo-anoyl  (cytosol)

52. S-Adenosyl-L-methionine:uroporphyrin-III C-methyltransferase, EC 2.1.1.107
   2 S-Adenosyl-L-methionine + 2 H+ + Uroporphyrin III <=> 2 S-Adenosyl-homocysteine + Sirohydrochlorin  (cytosol)

53. S-adenosyl-L-methionine:cobalt-factor-II C20-methyltransferase, EC 2.1.1.151
   S-Adenosyl-L-methionine + Cobalt-precorrin 2 <=> S-Adenosyl-homocysteine + H+ + Cobalt-precorrin 3  (cytosol)

54. uroporphyrinogen methyltransferase, EC 2.1.1.107
   2 S-Adenosyl-L-methionine + UroporphyrinogenIII <=> 2 S-Adenosyl-homocysteine + 4 H+ + Sirohydrochlorin  (cytosol)

55. sirohydrochlorin ferrochelatase
   Fe2+ + Sirohydrochlorin <=> 2 H+ + Siroheme  (cytosol)

56. CDP-diacylglycerol synthetase (n-C18:0), EC 2.7.7.41
   CTP + 1,2-dioctadecanoyl-sn-glycerol 3-phosphate <=> PPi + CDP-1,2-dioctadecanoylglycerol  (cytosol)

57. Phosphatidylglycerol synthase (n-C18:0), EC 2.7.8.5
   Glycerol-3-phosphate + CDP-1,2-dioctadecanoylglycerol <=> CMP + Phosphatidylglycerophosphate dioctadecanoyl  (cytosol)

58. Phosphatidylserine syntase (n-C18:0), EC 2.7.8.8
   L-Serine + CDP-1,2-dioctadecanoylglycerol => CMP + H+ + phosphatidylserine dioctadecanoyl  (cytosol)

59. Phosphatidylserine decarboxylase (n-C18:0), EC 4.1.1.65
   2 H+ + phosphatidylserine dioctadecanoyl <=> CO2 + phosphatidylethanolamine dioctadecanoyl  (cytosol)

60. CDP-diacylglycerol synthetase (n-C18:1), EC 2.7.7.41
   CTP + 1,2-dioctadec-11-enoyl-sn-glycerol 3-phosphate <=> PPi + CDP-1,2-dioctadec-11-enoylglycerol  (cytosol)

61. Phosphatidylglycerol synthase (n-C18:1), EC 2.7.8.5
   Glycerol-3-phosphate + CDP-1,2-dioctadec-11-enoylglycerol <=> CMP + Phosphatidylglycerophosphate dioctadec-11-enoyl  (cytosol)

62. Phosphatidylserine syntase (n-C18:1), EC 2.7.8.8
   L-Serine + CDP-1,2-dioctadec-11-enoylglycerol => CMP + H+ + phosphatidylserine dioctadec-11-enoyl  (cytosol)

63. Phosphatidylserine decarboxylase (n-C18:1), EC 4.1.1.65
   2 H+ + phosphatidylserine dioctadec-11-enoyl <=> CO2 + phosphatidylethanolamine dioctadec-11-enoyl  (cytosol)

64. cyclopropane fatty acid synthase (Phosphatidylethanolamine, n-C18:0), EC 2.1.1.79
   2 S-Adenosyl-L-methionine + phosphatidylethanolamine dioctadec-11-enoyl => 2 S-Adenosyl-homocysteine + 3 H+ + cyclopropane phosphatidylethanolamine dioctadec-11,12-cyclo-anoyl  (cytosol)

65. ribonucleoside-triphosphate reductase (CTP) (flavodoxin)
   CTP + flavodoxin (reduced) <=> H2O + dCTP + flavodoxin (oxidized)  (cytosol)

66. flavodoxin reductase (NADPH), EC 1.18.1.2
   NADPH + H+ + flavodoxin (oxidized) <=> NADP + flavodoxin (reduced)  (cytosol)

67. ribonucleoside-triphosphate reductase (ATP) (flavodoxin)
   ATP + flavodoxin (reduced) <=> H2O + dATP + flavodoxin (oxidized)  (cytosol)

68. mevalonate kinase (ctp), EC 2.7.1.36
   CTP + Mevalonic acid => CDP + 5-phosphomevalonate  (cytosol)

69. phosphopantothenate-cysteine ligase, EC 6.3.2.5
   CTP + L-Cysteine + 4-phosphopantothenate => Phosphate + H+ + CDP + (R)-4'-Phosphopantothenoyl-L-cysteine  (cytosol)

70. isoheptadecanoyl-phosphatidate cytidylyltransferase, EC 2.7.7.41
   CTP + 1,2-diisoheptadecanoyl-sn-glycerol 3-phosphate <=> PPi + CDP-1,2-diisoheptadecanoylglycerol  (cytosol)

71. isoheptadecanoyl-CDPdiacylglycerol-serine O-phosphatidyltransferase, EC 2.7.8.8
   L-Serine + CDP-1,2-diisoheptadecanoylglycerol => CMP + H+ + Diisoheptadecanoylphosphatidylserine  (cytosol)

72. isoheptadecanoyl-CDPdiacylglycerol:sn-glycerol-3-phosphate 3-phosphatidyltransferase, EC 2.7.8.5
   Glycerol-3-phosphate + CDP-1,2-diisoheptadecanoylglycerol => CMP + Diisoheptadecanoylphosphatidylglycerophosphate  (cytosol)

73. anteisoheptadecanoyl-phosphatidate cytidylyltransferase, EC 2.7.7.41
   CTP + 1,2-dianteisoheptadecanoyl-sn-glycerol 3-phosphate <=> PPi + CDP-1,2-dianteisoheptadecanoylglycerol  (cytosol)

74. anteisoheptadecanoyl-CDPdiacylglycerol-serine O-phosphatidyltransferase, EC 2.7.8.8
   L-Serine + CDP-1,2-dianteisoheptadecanoylglycerol => CMP + H+ + Dianteisoheptadecanoylphosphatidylserine  (cytosol)

75. anteisoheptadecanoyl-CDPdiacylglycerol:sn-glycerol-3-phosphate 3-phosphatidyltransferase, EC 2.7.8.5
   Glycerol-3-phosphate + CDP-1,2-dianteisoheptadecanoylglycerol => CMP + Dianteisoheptadecanoylphosphatidylglycerophosphate  (cytosol)

76. isotetradecanoyl-phosphatidate cytidylyltransferase, EC 2.7.7.41
   CTP + 1,2-diisotetradecanoyl-sn-glycerol 3-phosphate <=> PPi + CDP-1,2-diisotetradecanoylglycerol  (cytosol)

77. isotetradecanoyl-CDPdiacylglycerol-serine O-phosphatidyltransferase, EC 2.7.8.8
   L-Serine + CDP-1,2-diisotetradecanoylglycerol => CMP + H+ + Diisotetradecanoylphosphatidylserine  (cytosol)

78. isotetradecanoyl-CDPdiacylglycerol:sn-glycerol-3-phosphate 3-phosphatidyltransferase, EC 2.7.8.5
   Glycerol-3-phosphate + CDP-1,2-diisotetradecanoylglycerol => CMP + Diisotetradecanoylphosphatidylglycerophosphate  (cytosol)

79. isopentadecanoyl-phosphatidate cytidylyltransferase, EC 2.7.7.41
   CTP + 1,2-diisopentadecanoyl-sn-glycerol 3-phosphate <=> PPi + CDP-1,2-diisopentadecanoylglycerol  (cytosol)

80. isopentadecanoyl-CDPdiacylglycerol-serine O-phosphatidyltransferase, EC 2.7.8.8
   L-Serine + CDP-1,2-diisopentadecanoylglycerol => CMP + H+ + Diisopentadecanoylphosphatidylserine  (cytosol)

81. isopentadecanoyl-CDPdiacylglycerol:sn-glycerol-3-phosphate 3-phosphatidyltransferase, EC 2.7.8.5
   Glycerol-3-phosphate + CDP-1,2-diisopentadecanoylglycerol => CMP + Diisopentadecanoylphosphatidylglycerophosphate  (cytosol)

82. anteisopentadecanoyl-phosphatidate cytidylyltransferase, EC 2.7.7.41
   CTP + 1,2-dianteisopentadecanoyl-sn-glycerol 3-phosphate <=> PPi + CDP-1,2-dianteisopentadecanoylglycerol  (cytosol)

83. anteisopentadecanoyl-CDPdiacylglycerol-serine O-phosphatidyltransferase, EC 2.7.8.8
   L-Serine + CDP-1,2-dianteisopentadecanoylglycerol => CMP + H+ + Dianteisopentadecanoylphosphatidylserine  (cytosol)

84. anteisopentadecanoyl-CDPdiacylglycerol:sn-glycerol-3-phosphate 3-phosphatidyltransferase, EC 2.7.8.5
   Glycerol-3-phosphate + CDP-1,2-dianteisopentadecanoylglycerol => CMP + Dianteisopentadecanoylphosphatidylglycerophosphate  (cytosol)

85. isohexadecanoyl-phosphatidate cytidylyltransferase, EC 2.7.7.41
   CTP + 1,2-diisohexadecanoyl-sn-glycerol 3-phosphate <=> PPi + CDP-1,2-diisohexadecanoylglycerol  (cytosol)

86. isohexadecanoyl-CDPdiacylglycerol-serine O-phosphatidyltransferase, EC 2.7.8.8
   L-Serine + CDP-1,2-diisohexadecanoylglycerol => CMP + H+ + Diisohexadecanoylphosphatidylserine  (cytosol)

87. isohexadecanoyl-CDPdiacylglycerol:sn-glycerol-3-phosphate 3-phosphatidyltransferase, EC 2.7.8.5
   Glycerol-3-phosphate + CDP-1,2-diisohexadecanoylglycerol => CMP + Diisohexadecanoylphosphatidylglycerophosphate  (cytosol)

88. D-Glucose-6-phosphate ketol-isomerase, EC 5.3.1.9
   D-glucose-6-phosphate <=> D-fructose-6-phosphate  (cytosol)

89. D-Mannose-6-phosphate ketol-isomerase, EC 5.3.1.8
   D-mannose-6-phosphate <=> D-fructose-6-phosphate  (cytosol)

90. 1L-myo-Inositol-1-phosphate lyase (isomerizing), EC 5.5.1.4
   Inositol 1-phosphate <=> D-glucose-6-phosphate  (cytosol)

91. Glycerophosphodiester glycerophosphohydrolase, EC 3.1.4.46
   H2O + Glycerophosphodiester => Alcohol + Glycerol-3-phosphate  (cytosol)

92. thiol-containing-reductant:hydroperoxide oxidoreductase, EC 1.11.1.15
   H2O + Alcohol + R-S-S-R => 2 RSH + ROOH  (cytosol)

93. thiol-containing-reductant:hydroperoxide oxidoreductase, EC 1.11.1.15
   2 RSH + ROOH <=> H2O + ROH + R-S-S-R  (cytosol)

94. G3POA_BS, EC 2.3.1.15
   Glycerol-3-phosphate + 0.1 Palmitoyl-CoA + 0.03 strcoa + 0.03 Myristoyl-CoA + 0.07 fa11coa + 0.17 fa12coa + 0.01 fa1coa + 0.2 fa3coa + 0.34 fa4coa + 0.05 fa6coa <=> CoA + 0.01 1ag3p_BS  (cytosol)

95. glycerol-3-phosphate O-acyltransferase, EC 2.3.1.15
   Glycerol-3-phosphate + 0.1 Palmitoyl-CoA + 0.03 strcoa + 0.03 Myristoyl-CoA + 0.07 Iso-C17:0 CoA + 0.17 Anteiso-C17:0 CoA + 0.01 Iso-C14:0 CoA + 0.2 Iso-C15:0 CoA + 0.34 Anteiso-C15:0 CoA + 0.05 Iso-C16:0 CoA <=> CoA + 0.01 1ag3p_BS  (cytosol)

96. glycerol-3-phosphate acyltransferase (C12:0), EC 2.3.1.15
   Glycerol-3-phosphate + Dodecanoyl-ACP => ACP + 1-dodecanoyl-sn-glycerol 3-phosphate  (cytosol)

97. tetradecanoyl-ACP:[acyl-carrier-protein] transferase, EC 2.3.1.1
   CoA + Myristoyl-ACP <=> Myristoyl-CoA + ACP  (cytosol)

98. myristoyl-glycerol-3-phosphate O-acyltransferase, EC 2.3.1.15
   Glycerol-3-phosphate + Myristoyl-CoA => CoA + 1-tetradecanoyl-sn-glycerol 3-phosphate  (cytosol)

99. 1-tetradecanoyl-sn-glycerol 3-phosphate O-acyltransferase (n-C14:0), EC 2.3.1.51
   Myristoyl-ACP + 1-tetradecanoyl-sn-glycerol 3-phosphate => ACP + 1,2-ditetradecanoyl-sn-glycerol 3-phosphate  (cytosol)

100. 1-tetradec-7-enoyl-sn-glycerol 3-phosphate O-acyltransferase (n-C14:1), EC 2.3.1.51
   Tetradecenoyl-ACP + 1-tetradec-7-enoyl-sn-glycerol 3-phosphate <=> ACP + 1,2-ditetradec-7-enoyl-sn-glycerol 3-phosphate  (cytosol)

101. 1-octadec-7-enoyl-sn-glycerol 3-phosphate O-acyltransferase (n-C18:1), EC 2.3.1.51
   Octadecenoyl-ACP + 1-octadec-11-enoyl-sn-glycerol 3-phosphate <=> ACP + 1,2-dioctadec-11-enoyl-sn-glycerol 3-phosphate  (cytosol)

102. glycerol-3-phosphate acyltransferase (C14:1), EC 2.3.1.15
   Glycerol-3-phosphate + Tetradecenoyl-ACP <=> ACP + 1-tetradec-7-enoyl-sn-glycerol 3-phosphate  (cytosol)

103. glycerol-3-phosphate acyltransferase (C18:1), EC 2.3.1.15
   Glycerol-3-phosphate + Octadecenoyl-ACP <=> ACP + 1-octadec-11-enoyl-sn-glycerol 3-phosphate  (cytosol)

104. Lysophospholipase L1 (2-acylglycerophosphotidate, n-C18:1) (periplasm), EC 3.1.1.5
   H2O + 1-octadec-11-enoyl-sn-glycerol 3-phosphate => H+ + Glycerol-3-phosphate + octadecenoate  (cytosol)

105. glycerol-3-phosphate acyltransferase (C14:0), EC 2.3.1.15
   Glycerol-3-phosphate + Myristoyl-ACP => ACP + 1-tetradecanoyl-sn-glycerol 3-phosphate  (cytosol)

106. Lysophospholipase L1 (2-acylglycerophosphotidate, n-C14:0) (periplasm), EC 3.1.1.5
   H2O + 1-tetradecanoyl-sn-glycerol 3-phosphate => H+ + Glycerol-3-phosphate + Myristic acid  (cytosol)

107. glycerol-3-phosphate acyltransferase (C16:0), EC 2.3.1.15
   Glycerol-3-phosphate + Palmitoyl-ACP => ACP + 1-hexadecanoyl-sn-glycerol 3-phosphate  (cytosol)

108. 1-hexadecanoyl-sn-glycerol 3-phosphate O-acyltransferase (n-C16:0), EC 2.3.1.51
   Palmitoyl-ACP + 1-hexadecanoyl-sn-glycerol 3-phosphate => ACP + 1,2-dihexadecanoyl-sn-glycerol 3-phosphate  (cytosol)

109. Lysophospholipase L1 (2-acylglycerophosphotidate, n-C16:0) (periplasm), EC 3.1.1.5
   H2O + 1-hexadecanoyl-sn-glycerol 3-phosphate => H+ + Glycerol-3-phosphate + Palmitate  (cytosol)

110. glycerol-3-phosphate acyltransferase (C16:1), EC 2.3.1.15
   Glycerol-3-phosphate + Hexadecenoyl-ACP => ACP + 1-hexadec-9-enoyl-sn-glycerol 3-phosphate  (cytosol)

111. 1-hexadec-7-enoyl-sn-glycerol 3-phosphate O-acyltransferase (n-C16:1), EC 2.3.1.51
   Hexadecenoyl-ACP + 1-hexadec-9-enoyl-sn-glycerol 3-phosphate => ACP + 1,2-dihexadec-9-enoyl-sn-glycerol 3-phosphate  (cytosol)

112. Lysophospholipase L1 (2-acylglycerophosphotidate, n-C16:1) (periplasm), EC 3.1.1.5
   H2O + 1-hexadec-9-enoyl-sn-glycerol 3-phosphate => H+ + Glycerol-3-phosphate + hexadecenoate  (cytosol)

113. glycerol-3-phosphate acyltransferase (C18:0), EC 2.3.1.15
   Glycerol-3-phosphate + Octadecanoyl-ACP => ACP + 1-octadecanoyl-sn-glycerol 3-phosphate  (cytosol)

114. 1-octadecanoyl-sn-glycerol 3-phosphate O-acyltransferase (n-C18:0), EC 2.3.1.51
   Octadecanoyl-ACP + 1-octadecanoyl-sn-glycerol 3-phosphate => ACP + 1,2-dioctadecanoyl-sn-glycerol 3-phosphate  (cytosol)

115. Lysophospholipase L1 (2-acylglycerophosphotidate, n-C18:0) (periplasm), EC 3.1.1.5
   H2O + 1-octadecanoyl-sn-glycerol 3-phosphate => H+ + Glycerol-3-phosphate + ocdca  (cytosol)

116. palmitoyl-glycerol-3-phosphate O-acyltransferase, EC 2.3.1.15
   Glycerol-3-phosphate + Palmitoyl-CoA => CoA + 1-hexadecanoyl-sn-glycerol 3-phosphate  (cytosol)

117. palmitoyl-1-acylglycerol-3-phosphate O-acyltransferase, EC 2.3.1.51
   Palmitoyl-CoA + 1-hexadecanoyl-sn-glycerol 3-phosphate => CoA + 1,2-dihexadecanoyl-sn-glycerol 3-phosphate  (cytosol)

118. isoheptadecanoyl-glycerol-3-phosphate O-acyltransferase, EC 2.3.1.15
   Glycerol-3-phosphate + fa11coa => CoA + 1-isoheptadecanoyl-sn-glycerol 3-phosphate  (cytosol)

119. isoheptadecanoyl-1-acylglycerol-3-phosphate O-acyltransferase, EC 2.3.1.51
   fa11coa + 1-isoheptadecanoyl-sn-glycerol 3-phosphate => CoA + 1,2-diisoheptadecanoyl-sn-glycerol 3-phosphate  (cytosol)

120. anteisoheptadecanoyl-glycerol-3-phosphate O-acyltransferase, EC 2.3.1.15
   Glycerol-3-phosphate + fa12coa => CoA + 1-anteisoheptadecanoyl-sn-glycerol 3-phosphate  (cytosol)

121. anteisoheptadecanoyl-1-acylglycerol-3-phosphate O-acyltransferase, EC 2.3.1.51
   fa12coa + 1-anteisoheptadecanoyl-sn-glycerol 3-phosphate => CoA + 1,2-dianteisoheptadecanoyl-sn-glycerol 3-phosphate  (cytosol)

122. isotetradecanoyl-glycerol-3-phosphate O-acyltransferase, EC 2.3.1.15
   Glycerol-3-phosphate + fa1coa => CoA + 1-isotetradecanoyl-sn-glycerol 3-phosphate  (cytosol)

123. isotetradecanoyl-1-acylglycerol-3-phosphate O-acyltransferase, EC 2.3.1.51
   fa1coa + 1-isotetradecanoyl-sn-glycerol 3-phosphate => CoA + 1,2-diisotetradecanoyl-sn-glycerol 3-phosphate  (cytosol)

124. isopentadecanoyl-glycerol-3-phosphate O-acyltransferase, EC 2.3.1.15
   Glycerol-3-phosphate + fa3coa => CoA + 1-isopentadecanoyl-sn-glycerol 3-phosphate  (cytosol)

125. isopentadecanoyl-1-acylglycerol-3-phosphate O-acyltransferase, EC 2.3.1.51
   fa3coa + 1-isopentadecanoyl-sn-glycerol 3-phosphate => CoA + 1,2-diisopentadecanoyl-sn-glycerol 3-phosphate  (cytosol)

126. anteisopentadecanoyl-glycerol-3-phosphate O-acyltransferase, EC 2.3.1.15
   Glycerol-3-phosphate + fa4coa => CoA + 1-anteisopentadecanoyl-sn-glycerol 3-phosphate  (cytosol)

127. anteisopentadecanoyl-1-acylglycerol-3-phosphate O-acyltransferase, EC 2.3.1.51
   fa4coa + 1-anteisopentadecanoyl-sn-glycerol 3-phosphate => CoA + 1,2-dianteisopentadecanoyl-sn-glycerol 3-phosphate  (cytosol)

128. isohexadecanoyl-glycerol-3-phosphate O-acyltransferase, EC 2.3.1.15
   Glycerol-3-phosphate + fa6coa => CoA + 1-isohexadecanoyl-sn-glycerol 3-phosphate  (cytosol)

129. isohexadecanoyl-1-acylglycerol-3-phosphate O-acyltransferase, EC 2.3.1.51
   fa6coa + 1-isohexadecanoyl-sn-glycerol 3-phosphate => CoA + 1,2-diisohexadecanoyl-sn-glycerol 3-phosphate  (cytosol)

130. stearoyl-1-acylglycerol-3-phosphate O-acyltransferase, EC 2.3.1.51
   strcoa + 1-octadecanoyl-sn-glycerol 3-phosphate => CoA + 1,2-dioctadecanoyl-sn-glycerol 3-phosphate  (cytosol)

131. myristoyl-1-acylglycerol-3-phosphate O-acyltransferase, EC 2.3.1.51
   Myristoyl-CoA + 1-tetradecanoyl-sn-glycerol 3-phosphate => CoA + 1,2-ditetradecanoyl-sn-glycerol 3-phosphate  (cytosol)

132. Lysophospholipase L1 (2-acylglycerophosphotidate, n-C14:1) (periplasm), EC 3.1.1.5
   H2O + 1-tetradec-7-enoyl-sn-glycerol 3-phosphate => H+ + Glycerol-3-phosphate + tetradecenoate  (cytosol)

133. 1-tetradecanoyl-sn-glycerol 3-phosphate O-acyltransferase (n-C12:0), EC 2.3.1.51
   Dodecanoyl-ACP + 1-dodecanoyl-sn-glycerol 3-phosphate => ACP + 1,2-didodecanoyl-sn-glycerol 3-phosphate  (cytosol)

134. Lysophospholipase L1 (2-acylglycerophosphotidate, n-C12:0) (periplasm), EC 3.1.1.5
   H2O + 1-dodecanoyl-sn-glycerol 3-phosphate => H+ + Glycerol-3-phosphate + ddca  (cytosol)

135. 2-Methyl-3-oxopropanoate:NAD+ oxidoreductase (CoA-propanoylating), EC 1.2.1.27
   NAD + CoA + 3-Oxo-2-methylpropanoate => NADH + CO2 + Propionyl-CoA  (cytosol)

136. Dethiobiotin:sulfur sulfurtransferase, EC 2.8.1.6
   2 S + Dethiobiotin => BIOT + H2S  (cytosol)

137. Biotin:apo-[acetyl-CoA:carbondioxide ligase (ADP-forming)] ligase, EC 6.3.4.15
   ATP + H+ + BIOT + Apo-[acetyl-CoA carboxylase] => PPi + AMP + Holo-[acetyl-CoA carboxylase]  (cytosol)

138. D-Galactose:NAD+ 1-oxidoreductase, EC 1.1.1.21
   NADH + Dulcose => NAD + 3 H+ + Galactose  (cytosol)

139. aldose-1-epimerase, EC 5.1.3.3
   beta D-Galactose <=> Galactose  (cytosol)

140. D-Galactose:NADP+ 1-oxidoreductase, EC 1.1.1.21
   NADPH + Dulcose => NADP + 3 H+ + Galactose  (cytosol)

141. sn-Glycero-3-phospho-1-inositol glycerophosphohydrolase, EC 3.1.4.44, 3.1.4.46
   H2O + sn-glycero-3-Phospho-1-inositol => Glycerol-3-phosphate + L-Inositol  (cytosol)

142. 5-Methyltetrahyfrofolate:(acceptor) oxidoreductase, EC 1.5.1.20, 1.7.99.5
   5-10-Methylenetetrahydrofolate + FADH2 <=> FAD + 5-Methyltetrahydrofolate  (cytosol)

143. Phenol sulfate sulfohydrolase, EC 3.1.6.1
   H2O + Arylsulfate => Sulfate + H+ + Phenol  (cytosol)

144. Sulfate adenyltransferase, EC 2.7.7.4
   H2O + ATP + GTP + Sulfate => Phosphate + PPi + GDP + APS  (cytosol)

145. S-(5-deoxy-D-ribos-5-yl)-L-homocysteine homocysteine-lyase, EC 4.4.1.21
   H2O + S-Ribosylhomocysteine => D-Ribose + Homocysteine  (cytosol)

146. N-D-ribosylpurine ribohydrolase, EC 3.2.2.1
   H2O + Nebularine <=> D-Ribose + Purine  (cytosol)

147. Purine nucleoside:orthophosphate ribosyltransferase, EC 2.4.2.1
   Phosphate + H+ + Nebularine <=> Purine + Ribose 1-phosphate  (cytosol)

148. citrate hydro-lyase, EC 4.2.1.3
   Citrate <=> Isocitrate  (cytosol)

149. ATP:cellobiose 6-phosphotransferase, EC 2.7.1.85
   ATP + CELB => ADP + cellobiose 6-phoshate  (cytosol)

150. 6-Phospho-beta-D-glucosyl-(1,4)-D-gluxose glucohydrolase, EC 3.2.1.86
   H2O + cellobiose 6-phoshate => D-Glucose + D-glucose-6-phosphate  (cytosol)

151. Amylomaltase (maltohexaose), EC 2.4.1.25
   Maltose + Maltohexaose <=> D-Glucose + Maltoheptaose  (cytosol)

152. D-glucose O-acetyltransferase, EC 2.3.1.79
   Acetyl-CoA + D-Glucose => CoA + 6-Acetyl-D-glucose  (cytosol)

153. Glucokinase, EC 2.7.1.2
   ATP + D-Glucose => ADP + beta-D-Glucose 6-phosphate  (cytosol)

154. beta-glucosidase (methyl-alpha-D-glucoside), EC 3.2.1.21
   H2O + alpha-Methyl-D-glucoside <=> D-Glucose + Methanol  (cytosol)

155. beta-glucosidase, EC 3.2.1.21
   H2O + beta-Methylglucoside <=> D-Glucose + Methanol  (cytosol)

156. Protein-L-glutamate-O4-methyl-ester acylhydrolase, EC 3.1.1.61
   H2O + Protein glutamate methyl ester <=> H+ + Methanol + Protein glutamate  (cytosol)

157. S-Adenosyl-L-methionine:protein-L-glutamate O-methyltransferase, EC 2.1.1.80
   S-Adenosyl-L-methionine + Protein glutamate => S-Adenosyl-homocysteine + Protein glutamate methyl ester  (cytosol)

158. 3-Phospho-D-glyceroyl phosphate phosphohydrolase, EC 3.6.1.7
   H2O + 1,3-Bisphospho-D-glycerate => Phosphate + 2 H+ + 3-Phosphoglycerate  (cytosol)

159. Acetyl-CoA:maltose O-acetyltransferase, EC 2.3.1.79
   Acetyl-CoA + Maltose => CoA + Acetyl-maltose  (cytosol)

160. Lactose 6-phosphate galactohydrolase, EC 3.2.1.23
   H2O + Lactose-6-phosphate => Phosphate + H+ + LACT  (cytosol)

161. Lactose galactohydrolase, EC 3.2.1.108, 3.2.1.23
   H2O + LACT => D-Glucose + Galactose  (cytosol)

162. butanoate:NAD+ delta2-oxidoreductase, EC 1.3.1.31
   NADH + H+ + 2-Butenoate => NAD + Butyrate  (cytosol)

163. Isomaltose 6-alpha-D-glucanohydrolase, EC 3.2.1.10
   H2O + Brachiose => 2 D-Glucose  (cytosol)

164. Pyrimidine-5'-nucleotide phosphoribo(deoxyribo)hydrolase, EC 3.2.2.10
   H2O + Pyrimidine 5'-nucleotide => 3 H+ + ribose-5-phosphate + Pyrimidine  (cytosol)

165. N-D-Ribosylpyrimidine ribohydrolase, EC 3.2.2.8
   H2O + N-D-Ribosylpyrimidine => H+ + D-Ribose + Pyrimidine  (cytosol)

166. Shikimate:NADP+ 5-oxidoreductase, EC 1.1.1.25
   NADPH + H+ + 5-Dehydroshikimate => NADP + Shikimate  (cytosol)

167. O-Succinyl-L-homoserine succinate-lyase (adding cysteine), EC 2.5.1.48, 4.2.99.9
   Succinate + Cystathionine <=> L-Cysteine + O-Succinyl-L-homoserine  (cytosol)

168. thiazole phosphate synthesis (xylulose 5-phosphate), yeast-specific
   Glycine + H+ + L-Cysteine + D-Xylulose5-phosphate + O-Acetyl-L-homoserine => 3 H2O + CO2 + NH3 + Pyruvate + Acetate + GABA + 4-Methyl-5--2-phosphoethyl-thiazole  (cytosol)

169. O-Acetylhomoserine succinate-lyase (adding cysteine), EC 2.5.1.48
   Selenocysteine + O-Acetylhomoserine <=> Acetate + H+ + Selenocystathionine  (cytosol)

170. Selenocystathionine Lysteine-lyase (deaminating), EC 4.4.1.1
   H2O + Selenocystathionine <=> NH3 + 2-Oxobutyrate + Selenocysteine  (cytosol)

171. Lactaldehyde:NAD+ 1-oxidoreductase, EC 1.1.1.21
   NADH + H+ + 2-Oxopropanal => NAD + Lactaldehyde  (cytosol)

172. Propane-1,2-diol:NAD+ 1-oxidoreductase, EC 1.1.1.21
   NADPH + H+ + Lactaldehyde => NADP + 1,2-Propanediol  (cytosol)

173. 2-Acyl-sn-glycero-3-phosphocholine acylhydrolase, EC 3.1.1.5
   H2O + 3-Lysolecithin => Carboxylic acid + H+ + Glycerophosphocholine  (cytosol)

174. (R)-10-Hydroxystearate 10-hydro-lyase, EC 4.2.1.53
   H2O + Oleate => (R)-10-Hydroxystearate  (cytosol)

175. D-O-Phosphoserine phosphohydrolase, EC 3.1.3.3
   H2O + D-O-Phosphoserine => Phosphate + H+ + D-Serine  (cytosol)

176. 2-Propyn-1-al:NAD+ oxidoreductase, EC 1.2.1.3
   H2O + NAD + 2-Propyn-1-al => NADH + 2 H+ + Propynoate  (cytosol)

177. dTDPglucose 4-epimerase, EC 5.1.3.2
   dTDPglucose <=> dTDP-galactose  (cytosol)

178. 2,5-Dihydroxypyridine:oxygen 5,6-oxidoreductase, EC 1.13.11.9
   H2O + O2 + 2,5-Dihydroxypyridine => Formate + 2 H+ + Maleamate  (cytosol)

179. Formyl-L-methionyl peptide amidohydrolase, EC 3.5.1.88
   H2O + Formyl-L-methionyl peptide <=> Formate + H+ + Methionyl peptide  (cytosol)

180. Galactosylglycerol galactohydrolase, EC 3.2.1.23
   H2O + Galactosylglycerol => Glycerol + Galactose  (cytosol)

181. (S,S)-Butane-2,3-diol:NAD+ oxidoreductase, EC 1.1.1.76
   NAD + (S,S)-2,3-Butanediol <=> NADH + H+ + (S)-Acetoin  (cytosol)

182. Digalactosylceramide galactohydrolase, EC 3.2.1.22
   H2O + Digalactosylceramide => Galactose + Cerebroside  (cytosol)

183. N-Acetylmuramoyl-Ala amidohydrolase, EC 3.5.1.28
   H2O + N-Acetylmuramoyl-Ala <=> L-Alanine + N-Acetyl-D-muramoate  (cytosol)

184. N-Acetylmuramoyl-Ala amidohydrolase, EC 3.5.1.28
   H2O + N-Acetylmuramoyl-Ala <=> L-Alanine + N-Acetylmuramate  (cytosol)

185. Trihexosylceramide N-acetylhexosaminohydrolase, EC 3.2.1.52
   H2O + Globoside => N-Acetyl-D-chondrosamine + Trihexosylceramide  (cytosol)

186. 3-Phospho-D-erythronate hydro-lyase, EC 4.2.1.11
   3-Phospho-D-erythronate <=> H2O + Phosphoenol-4-deoxy-3-tetrulosonate  (cytosol)

187. (S)-4-Amino-5-oxopentanoate:NADP+ 5-oxidoreductase, EC 1.2.1.41
   NADP + Phosphate + L-Glutamate1-semialdehyde <=> NADPH + L-Glutamyl 1-phosphate  (cytosol)

188. Glycodeoxycholate amidohydrolase, EC 3.5.1.24
   H2O + Glycodeoxycholate <=> Glycine + Deoxycholate  (cytosol)

189. glycine-cleavage complex (lipoamide), mitochondrial, EC 1.4.4.2
   Glycine + H+ + Lipoamide <=> CO2 + S-aminomethyldihydrolipoamide  (cytosol)

190. Taurodeoxycholate amidohydrolase, EC 3.5.1.24
   H2O + Taurodeoxycholate <=> Taurine + Deoxycholate  (cytosol)

191. 1-(1-Alkenyl)-sn-glycero-3-phosphocholine acylhydrolase, EC 3.1.1.5
   H2O + 1-Alkenylglycerophosphocholine => H+ + Glycerophosphocholine + Alkenate  (cytosol)

192. ATP:L-methione S-adenosyltransferase, EC 2.5.1.6
   H2O + ATP + Selenomethionine <=> Phosphate + PPi + Se-Adenosylselenomethionine  (cytosol)

193. dTDP-6-deoxy-L-mannose:NADP+ 4-oxidoreductase, EC 1.1.1.133
   NADPH + H+ + GDP-4-oxo-L-rhamnose => NADP + GDP-L-rhamnose  (cytosol)

194. rxn03282, EC 1.1.1.1
   NAD + 5beta-Cholestane-3alpha,7alpha,26-triol <=> NADH + H+ + 3alpha,7alpha-Dihydroxy-5beta-cholestan-26-al  (cytosol)

195. 3alpha,7alpha-Dihydroxy-5beta-cholestan-26-al:NAD+ oxidoreductase, EC 1.2.1.3
   H2O + NAD + 3alpha,7alpha-Dihydroxy-5beta-cholestan-26-al => NADH + 2 H+ + 3alpha,7alpha-Dihydroxy-5beta-cholestanate  (cytosol)

196. ATP:adenylylsulfate 3'-phosphotransferase, EC 2.7.1.25
   ATP + Adenylylselenate <=> ADP + H+ + 3'-Phosphoadenylylselenate  (cytosol)

197. Undecaprenyl-diphospho-N-acetylmuramoyl-(N-acetylglucosamine)-, EC 6.3.1.2
   ATP + NH3 + Undecaprenyl-diphospho-N-acetylmuramoyl--N-acetylglucosamine-L-ala-D-glu-meso-2-6-diaminopimeloyl-D-ala-D-ala => ADP + Phosphate + H+ + Undecaprenyl-diphospho-N-acetylmuramoyl-(N-acetylglucosamine)-L-alanyl-D-glutaminyl-meso-2,6-diaminopimeloyl-D-alanyl-D-alanine  (cytosol)

198. Gal-beta1->3GalNAc-beta1->4Gal-beta1->4Glc-beta1->1'Cer, EC 3.2.1.23
   H2O + GA1 => Galactose + GA2  (cytosol)

199. beta-D-Galactosyl-1,4-beta-D-glucosylceramide, EC 3.2.1.52
   H2O + GA2 => N-Acetyl-D-chondrosamine + LacCer  (cytosol)

200. rxn03548, EC 1.1.1.1
   trans-3-Chloro-2-propene-1-ol => 2 H+ + 3-Chloroallyl aldehyde  (cytosol)

201. ADPglucose:sn-glycerol-3-phosphate 2-beta-D-glucosyltransferase, EC 1.2.1.3
   H2O + 3-Chloroallyl aldehyde => 3 H+ + cis-3-Chloroacrylic acid  (cytosol)

202. rxn03549, EC 1.1.1.1
   cis-3-Chloro-2-propene-1-ol => 2 H+ + 3-Chloroallyl aldehyde  (cytosol)

203. 2-Hydroxy-5-methyl-cis,cis-muconic semialdehyde formylhydrolase, EC 3.7.1.9
   H2O + 2-Hydroxy-5-methyl-cis,cis-muconic semialdehyde => Formate + H+ + 2-Oxohex-trans-4-enoate  (cytosol)

204. beta-D-Galactopyranosyl-(13)-N-acetyl-D-hexosamine:phosphate, EC 2.4.1.211
   Phosphate + H+ + Lacto-N-biose <=> N-Acetyl-D-glucosamine + D-Galactose 1-phosphate  (cytosol)